A KEGG organism pathway
Organism: Sulfurimonas autotrophica (Prokaryotes > Bacteria > Campylobacterota > Sulfurimonas)
Derived from the reference map by orthology, which does not show that the pathway is active here.

## Reactions
* Cys-Gly => Glycine + L-Cysteine. Cys-Gly + H2O <=> L-Cysteine + Glycine (R00899, EC 3.4.11.1, 3.4.11.2). Catalysed by leucyl aminopeptidase: Saut_1234; aminopeptidase N: Saut_1544.
* R-S-Cysteinylglycine => S-Substituted L-cysteine + Glycine. R-S-Cysteinylglycine + H2O <=> S-Substituted L-cysteine + Glycine (R04951, EC 3.4.11.1, 3.4.11.2). Catalysed by leucyl aminopeptidase: Saut_1234; aminopeptidase N: Saut_1544.
* NADP+ => NADPH. Isocitrate + NADP+ <=> 2-Oxoglutarate + CO2 + NADPH + H+ (R00267, EC 1.1.1.42). Catalysed by isocitrate dehydrogenase: Saut_1113.
* Putrescine => Spermidine. S-Adenosylmethioninamine + Putrescine <=> 5'-Methylthioadenosine + Spermidine (R01920, EC 2.5.1.16). Catalysed by spermidine synthase: Saut_2126.
* Cadaverine => Aminopropylcadaverine. S-Adenosylmethioninamine + Cadaverine <=> 5'-Methylthioadenosine + Aminopropylcadaverine (R08359, EC 2.5.1.16). Catalysed by spermidine synthase: Saut_2126.

Name of this pathway: Glutathione metabolism - Sulfurimonas autotrophica
KEGG pathway sua00480
Class: Metabolism > Metabolism of other amino acids
